A KEGG organism pathway
Organism: Corticium candelabrum (Eukaryotes > Animals > other Metazoa > Poriferans)
The steps and any description are KEGG's general ones. This genome's genes are matched to them by orthology.
Only part of this genome's gene assignments is listed here.

Interactions and regulation (reference wiring, genes placed by orthology)
* Key: -> activation, -| inhibition, => induced expression, =| repressed expression, --- binding, -+- dissociation, ..> indirect effect, -/- lost interaction, ... state change.
* 134195544 [BRAF] -> 134197020 [ERK]
* 134186709 [ATM] -> 134193778 [TP63]
* 134190824 [ATR] -> 134193778 [TP63]

Genes
* 134185669: nascent polypeptide-associated complex subunit beta [K01527]
* 134188758: apoptotic protease-activating factor [K02084]
* 134178758: peroxiredoxin 2/4 [K03386; EC 1.11.1.24]
* 134193757: epidermal growth factor receptor [K04361; EC 2.7.10.1]
* 134195544: B-Raf proto-oncogene serine/threonine-protein kinase [K04365; EC 2.7.11.1]
* 134197020: mitogen-activated protein kinase 1-like [K04371; EC 2.7.11.24]
* 134186700: mitogen-activated protein kinase kinase kinase 5 [K04426; EC 2.7.11.25]
* 134186420: mitogen-activated protein kinase kinase kinase 7 [K04427; EC 2.7.11.25]
* 134179407: transcription factor Jun-like [K04448]
* 134185645: transcription factor Jun-like [K04448]
* 134189494: apoptosis-inducing factor 1 [K04727; EC 1.-.-.-]
* 134186709: serine-protein kinase ATM [K04728; EC 2.7.11.1]
* 134190824: serine/threonine-protein kinase ATR [K06640; EC 2.7.11.1]
* 134195882: mitochondrial Rho GTPase 1 [K07870; EC 3.6.5.-]
* 134185337: serine protease HTRA1A-like [K08669; EC 3.4.21.108]
* 134186368: serine/threonine-protein kinase LATS1/2 [K08791; EC 2.7.11.1]
* 134194918: eukaryotic translation initiation factor 2-alpha kinase 3 [K08860; EC 2.7.11.1]
* 134193778: tumor protein p63 [K10149]
* 134179825: scaffold protein salvador [K16686]
* 134196978: dynamin 1-like protein [K17065; EC 3.6.5.5]
* 134179373: poly [ADP-ribose] polymerase 1 [K24070; EC 2.4.2.30]

The pathway described above: Apoptosis - fly - Corticium candelabrum
KEGG pathway cclm04214
Class: Cellular Processes > Cell growth and death
